Organism: Alteraurantiacibacter aquimixticola. Proteins placed by automatic annotation (unreviewed entries).

Member: 7-carboxy-7-deazaguanine synthase (EC 4.3.99.3). Genes: queE (E5222_02170, A0A4T3F3G0)
  6-carboxy-5,6,7,8-tetrahydropterin + H(+) = 7-carboxy-7-carbaguanine + NH4(+) [RHEA:27974]
Member: 7-cyano-7-deazaguanine synthase (EC 6.3.4.20). Genes: queC (E5222_10965, A0A4T3EXX7)
  7-carboxy-7-carbaguanine + NH4(+) + 2 ATP = 7-cyano-7-carbaguanine + 2 AMP + 2 diphosphate + 2 H(+) [RHEA:27982]

Pathway: 7-cyano-7-deazaguanine biosynthesis (purine metabolism) in Alteraurantiacibacter aquimixticola.
